Path2Models BMID000000140835: Taurine and hypotaurine metabolism
Organism: Zea mays
6 reactions and 25 genes.
The model assigns no subsystems; reactions are grouped by the KEGG pathway of their KEGG reaction, so a group may be only a fragment of its pathway. Arrows are two-way because the pipeline did not curate directions.

- H2O + NAD(+) + L-glutamate <=> H(+) + NADH(2-) + NH4(+) + 2-oxoglutarate in the intracellular. L-glutamate:NAD+ oxidoreductase (deaminating) (EC 1.4.1.2, 1.4.1.3, 1.4.1.4), encoded by LOC100193614 or LOC542220 or LOC542220 or LOC100502380 or LOC100282625.
- H2O + L-alanine zwitterion + NAD(+) <=> H(+) + NADH(2-) + NH4(+) + pyruvate in the intracellular. L-Alanine:NAD+ oxidoreductase (deaminating) (EC 1.4.1.1), encoded by LOC100216685 or LOC100279249 or LOC100280822 or LOC100281949 or LOC100282849 or LOC100284842 or LOC100384690 or LOC100279249.
- H(+) + L-cysteate(1-) <=> CO(2) + taurine in the intracellular. 3-Sulfo-L-alanine carboxy-lyase (taurine-forming) (EC 4.1.1.-, 4.1.1.15, 4.1.1.29), encoded by LOC100191549 or 100192055 or LOC100273302 or LOC100284394 or LOC100284551 or LOC100381655.
- H(+) + 3-sulfino-L-alanine <=> CO(2) + hypotaurine zwitterion in the intracellular. 3-Sulfino-L-alanine carboxy-lyase (EC 4.1.1.15, 4.1.1.29), encoded by LOC100191549 or 100192055 or LOC100273302 or LOC100284394 or LOC100284551 or LOC100381655.
- H(+) + hypotaurine zwitterion <=> cysteaminium + dioxygen in the intracellular. Cysteamine:oxygen oxidoreductase (EC 1.13.11.19), encoded by LOC100191278 or LOC100191514 or LOC100193573 or LOC100280802 or LOC103640631 or LOC100283081 or LOC100502253.
- taurine + (5-L-Glutamyl)-peptide <=> a peptide + 5-Glutamyl-taurine in the intracellular. (5-L-glutamyl)-peptide:taurine 5-glutamyltransferase (EC 2.3.2.2), encoded by LOC100281180.

Genes: LOC100193614, LOC542220, LOC100502380, LOC100282625, LOC100191549, 100192055, LOC100273302, LOC100284394, LOC100284551, LOC100381655, LOC100191278, LOC100191514, LOC100193573, LOC100280802, LOC103640631, LOC100283081, LOC100502253, LOC100281180, LOC100216685, LOC100279249, LOC100280822, LOC100281949, LOC100282849, LOC100284842, LOC100384690